Organism: Physcomitrella patens
Source: MossCyc enzyme list, placed on PMN pathways by enzyme name (computationally predicted pathway/genome database)

Reaction steps:
1. GMP + H2O => guanosine + phosphate (EC 3.1.3.5)
   no enzyme is linked to this step in the database
2. guanosine + H2O => D-ribofuranose + guanine (EC 3.2.2.1)
   no enzyme is linked to this step in the database
3. H+ + H2O + guanine => xanthine + ammonium (EC 3.5.4.3)
   enzyme: guanine deaminase, encoded by Pp3s32_20, Pp3c23_8480, Pp3c1_28350, Pp3c24_8280
4. xanthine + NAD+ + H2O <=> urate + NADH + H+ (EC 1.17.1.4)
   enzyme: xanthine:NAD+ oxidoreductase, encoded by Pp3c20_16340
5. H+ + H2O + guanosine => ammonium + xanthosine (EC 3.5.4.15)
   no enzyme is linked to this step in the database
   follows step 1
6. xanthosine + H2O => D-ribofuranose + xanthine (EC 3.2.2.1)
   no enzyme is linked to this step in the database
7. H+ + AMP + H2O => IMP + ammonium (EC 3.5.4.17, 3.5.4.6)
   enzyme: AMP deaminase, encoded by Pp3c6_1780, Pp3c25_10230, Pp3c6_16120
8. IMP + H2O + NAD+ <=> XMP + NADH + H+ (EC 1.1.1.205)
   enzyme: inosine 5'-monophosphate dehydrogenase, encoded by Pp3c20_22760, Pp3s32_230, Pp3c14_26610, Pp3c1_34070, Pp3c1_34170
9. XMP + H2O => xanthosine + phosphate (EC 3.1.3.5)
   no enzyme is linked to this step in the database
10. IMP + H2O => inosine + phosphate (EC 3.1.3.99, 3.1.3.5)
   enzyme: inosine-5'-phosphate phosphohydrolase, encoded by Pp3c5_4840, Pp3c6_22340, Pp3c14_15540, Pp3c10_11680, Pp3c9_24820, Pp3c15_23420
   follows step 7
11. inosine + H2O => D-ribofuranose + hypoxanthine (EC 3.2.2.2)
   no enzyme is linked to this step in the database
12. hypoxanthine + NAD+ + H2O => xanthine + NADH + H+ (EC 1.17.1.4)
   no enzyme is linked to this step in the database

Genes (19): Pp3s32_20, Pp3c23_8480, Pp3c1_28350, Pp3c24_8280, Pp3c20_16340, Pp3c6_1780, Pp3c25_10230, Pp3c6_16120, Pp3c20_22760, Pp3s32_230, Pp3c14_26610, Pp3c1_34070, Pp3c1_34170, Pp3c5_4840, Pp3c6_22340, Pp3c14_15540, Pp3c10_11680, Pp3c9_24820, Pp3c15_23420

This is the pathway purine nucleotides degradation I (plants)

Identifier: PWY-5044
Synonyms: purine nucleotide catabolism (aerobic)
Pathway class: Purine Nucleotide Degradation
Sub-pathways: superpathway of guanosine nucleotides degradation (plants); adenosine nucleotides degradation I
Linked pathways: urate -> urate conversion to allantoin I
Evidence in the reference record: curator inference

Summary (from the reference record of this pathway):
In most plants, purine nucleotides are completely degraded to CO2 and ammonia via the ureides (S)-(+)-allantoin and allantoate. This degradation proceeds via the intermediates xanthine and urate. The initial step of AMP degradation is the conversion of AMP to IMP, which is converted to xanthine in two alternative routes, via xanthosine or hypoxanthine. The initial step of GMP degradation is the conversion of GMP to guanosine, which is also degraded to xanthine in two ways, via guanine or xanthosine. Studies in tea leaves and cultured Catharanthus roseus cells showed that guanosine deaminase activity was much higher than that of guanine deaminase. It indicates the degradation pathway of GMP via xanthosine is likely to be the major route. Xanthine is then converted to urate by xanthine dehydrogenase [PMID 14726515]. The product of this pathway, urate, is converted to to (S)-(+)-allantoin as described in urate degradation to allantoin I. The plant pathway is very similar to that found in mammals. However, mammals do not have the enzyme guanosine deaminase (EC 3.5.4.15) [PMID 14725335] (see purine nucleotides degradation II (aerobic)).
